A KEGG organism pathway
Organism: Paenibacillus naphthalenovorans (Prokaryotes > Bacteria > Bacilli > Paenibacillus)
Genes are placed on KEGG's reference pathway by orthology. The organism may not use every step.

## Reaction sequence 1
Step 1: L-Arginine => Agmatine. L-Arginine <=> Agmatine + CO2 (R00566, EC 4.1.1.19). Catalysed by arginine decarboxylase: IJ22_11080.
Step 2: Agmatine => Putrescine. Agmatine + H2O <=> Putrescine + Urea (R01157, EC 3.5.3.11). Catalysed by agmatinase: IJ22_44620.
Step 3: New starting compound: S-Adenosyl-L-methionine => S-Adenosylmethioninamine. S-Adenosyl-L-methionine + H+ <=> S-Adenosylmethioninamine + CO2 (R00178, EC 4.1.1.50). Catalysed by S-adenosylmethionine decarboxylase: IJ22_28950, IJ22_51660.
Step 4: S-Adenosylmethioninamine + Putrescine => Spermidine. S-Adenosylmethioninamine + Putrescine <=> 5'-Methylthioadenosine + Spermidine (R01920, EC 2.5.1.16). Catalysed by spermidine synthase: IJ22_44610.

## Reaction sequence 2
Step 1: L-Ornithine <=> L-Glutamate 5-semialdehyde. L-Ornithine + 2-Oxoglutarate <=> L-Glutamate 5-semialdehyde + L-Glutamate (R00667, EC 2.6.1.13). Catalysed by ornithine--oxo-acid transaminase: IJ22_10980.
Step 2: L-Glutamate 5-semialdehyde <=> (S)-1-Pyrroline-5-carboxylate. L-Glutamate 5-semialdehyde <=> (S)-1-Pyrroline-5-carboxylate + H2O (R03314). Non-enzymatic.
Step 3: (S)-1-Pyrroline-5-carboxylate <=> L-Proline. L-Proline + NAD+ <=> (S)-1-Pyrroline-5-carboxylate + NADH + H+ (R01248, EC 1.5.1.2). Catalysed by pyrroline-5-carboxylate reductase: IJ22_10290. Alternatively: L-Proline + NADP+ <=> (S)-1-Pyrroline-5-carboxylate + NADPH + H+ (R01251, EC 1.5.1.2). Catalysed by pyrroline-5-carboxylate reductase: IJ22_10290.
Step 4: L-Proline => (S)-1-Pyrroline-5-carboxylate. L-Proline + Quinone <=> (S)-1-Pyrroline-5-carboxylate + Hydroquinone (R01253, EC 1.5.5.2). Catalysed by proline dehydrogenase: IJ22_11000.

## Reaction sequence 3
Step 1: L-Glutamate => L-Glutamyl 5-phosphate. ATP + L-Glutamate <=> ADP + L-Glutamyl 5-phosphate (R00239, EC 2.7.2.11). Catalysed by glutamate 5-kinase: IJ22_10310.
Step 2: L-Glutamyl 5-phosphate => L-Glutamate 5-semialdehyde. L-Glutamate 5-semialdehyde + Orthophosphate + NADP+ <=> L-Glutamyl 5-phosphate + NADPH + H+ (R03313, EC 1.2.1.41). Catalysed by glutamate-5-semialdehyde dehydrogenase: IJ22_10300.
Step 3: L-Glutamate 5-semialdehyde <=> (S)-1-Pyrroline-5-carboxylate. L-Glutamate 5-semialdehyde <=> (S)-1-Pyrroline-5-carboxylate + H2O (R03314). Non-enzymatic.
Step 4: (S)-1-Pyrroline-5-carboxylate <=> L-Proline. Reaction R01251 (IJ22_10290), as in step 3 of reaction sequence 2.

## Further reactions
- N4-Acetylaminobutanal => 4-Acetamidobutanoate. N4-Acetylaminobutanal + NAD+ + H2O <=> 4-Acetamidobutanoate + NADH + H+ (R05050, EC 1.2.1.3). Catalysed by aldehyde dehydrogenase (NAD+): IJ22_51480.
- L-Glutamate 5-semialdehyde => L-Glutamate. L-Glutamate 5-semialdehyde + NADP+ + H2O <=> L-Glutamate + NADPH + H+ (R13148, EC 1.2.1.88). Catalysed by 1-pyrroline-5-carboxylate dehydrogenase: IJ22_11010.
- L-Arginine => L-Ornithine. L-Arginine + H2O <=> L-Ornithine + Urea (R00551, EC 3.5.3.1). Catalysed by arginase: IJ22_10990.
- N(omega)-Hydroxyarginine => Nitric oxide. 2 N(omega)-Hydroxyarginine + Reduced flavodoxin + 2 Oxygen <=> 2 L-Citrulline + 2 Nitric oxide + Oxidized flavodoxin + 2 H2O (R11713, EC 1.14.14.47). Catalysed by nitric-oxide synthase, bacterial: IJ22_16130.
- 4-Guanidinobutanamide => 4-Guanidinobutanoate. 4-Guanidinobutanamide + H2O <=> 4-Guanidinobutanoate + Ammonia (R03180, EC 3.5.1.4). Catalysed by amidase: IJ22_01590, IJ22_21880.
- L-Arginine => N(omega)-Hydroxyarginine. 2 L-Arginine + 2 Reduced flavodoxin + 2 Oxygen <=> 2 N(omega)-Hydroxyarginine + 2 Oxidized flavodoxin + 2 H2O (R11712, EC 1.14.14.47). Catalysed by nitric-oxide synthase, bacterial: IJ22_16130.
- 4-Aminobutyraldehyde => 4-Aminobutanoate. 4-Aminobutyraldehyde + NADP+ + H2O <=> 4-Aminobutanoate + NADPH + H+ (R01986, EC 1.2.1.3). Catalysed by aldehyde dehydrogenase (NAD+): IJ22_51480.
- 4-Aminobutyraldehyde => 4-Aminobutanoate. 4-Aminobutyraldehyde + NAD+ + H2O <=> 4-Aminobutanoate + NADH + H+ (R02549, EC 1.2.1.3). Catalysed by aldehyde dehydrogenase (NAD+): IJ22_51480.
- Creatinine <=> Creatine. Creatinine + H2O <=> Creatine (R01884, EC 3.5.2.10). Catalysed by creatinine amidohydrolase: IJ22_21870, IJ22_26280.
- Creatinine => N-Methylhydantoin. Creatinine + H2O <=> N-Methylhydantoin + Ammonia (R02922, EC 3.5.4.21). Catalysed by cytosine/creatinine deaminase: IJ22_16650.
- N-Methylhydantoin <=> N-Carbamoylsarcosine. ATP + N-Methylhydantoin + 2 H2O <=> ADP + Orthophosphate + N-Carbamoylsarcosine (R03187, EC 3.5.2.14). Catalysed by N-methylhydantoinase A: IJ22_15820, IJ22_26300, IJ22_27170.
- L-Glutamate 5-semialdehyde => L-Glutamate. L-Glutamate 5-semialdehyde + NAD+ + H2O <=> L-Glutamate + NADH + H+ (R00245, EC 1.2.1.88). Catalysed by 1-pyrroline-5-carboxylate dehydrogenase: IJ22_11010.
- (S)-1-Pyrroline-5-carboxylate => L-Glutamate. (S)-1-Pyrroline-5-carboxylate + NAD+ + 2 H2O <=> L-Glutamate + NADH + H+ (R00707, EC 1.2.1.88). Catalysed by 1-pyrroline-5-carboxylate dehydrogenase: IJ22_11010.
- L-1-Pyrroline-3-hydroxy-5-carboxylate => Hydroxyproline. Hydroxyproline + NAD+ <=> L-1-Pyrroline-3-hydroxy-5-carboxylate + NADH + H+ (R03291, EC 1.5.1.2). Catalysed by pyrroline-5-carboxylate reductase: IJ22_10290.
- L-1-Pyrroline-3-hydroxy-5-carboxylate => Hydroxyproline. Hydroxyproline + NADP+ <=> L-1-Pyrroline-3-hydroxy-5-carboxylate + NADPH + H+ (R03293, EC 1.5.1.2). Catalysed by pyrroline-5-carboxylate reductase: IJ22_10290.
- L-4-Hydroxyglutamate semialdehyde => L-erythro-4-Hydroxyglutamate. L-erythro-4-Hydroxyglutamate + NADH + H+ <=> L-4-Hydroxyglutamate semialdehyde + NAD+ + H2O (R05051, EC 1.2.1.88). Catalysed by 1-pyrroline-5-carboxylate dehydrogenase: IJ22_11010.
- L-erythro-4-Hydroxyglutamate => (4R)-4-Hydroxy-2-oxoglutarate. D-Aspartate + (4R)-4-Hydroxy-2-oxoglutarate <=> Oxaloacetate + L-erythro-4-Hydroxyglutamate (R05053, EC 2.6.1.21). Catalysed by D-alanine transaminase: IJ22_07120.
- L-1-Pyrroline-3-hydroxy-5-carboxylate => L-erythro-4-Hydroxyglutamate. L-1-Pyrroline-3-hydroxy-5-carboxylate + NAD+ + 2 H2O <=> L-erythro-4-Hydroxyglutamate + NADH + H+ (R04444, EC 1.2.1.88). Catalysed by 1-pyrroline-5-carboxylate dehydrogenase: IJ22_11010.
- L-1-Pyrroline-3-hydroxy-5-carboxylate => L-erythro-4-Hydroxyglutamate. L-1-Pyrroline-3-hydroxy-5-carboxylate + NADP+ + 2 H2O <=> L-erythro-4-Hydroxyglutamate + NADPH + H+ (R04445, EC 1.2.1.88). Catalysed by 1-pyrroline-5-carboxylate dehydrogenase: IJ22_11010.

## Other genes on the map
- IJ22_26290: hydantoin utilization protein
- IJ22_27160: hydantoin utilization protein

The pathway described above: Arginine and proline metabolism - Paenibacillus naphthalenovorans
KEGG pathway pnp00330
Class: Metabolism > Amino acid metabolism

## Modules complete in this genome
- Polyamine biosynthesis, arginine => agmatine => putrescine => spermidine (M00133)
- Proline biosynthesis, glutamate => proline (M00015)
- Proline degradation, proline => glutamate (M00970)
- Proline metabolism (M00972)
